A KEGG organism pathway
Organism: Pseudomonas maumuensis (Prokaryotes > Bacteria > other Gammaproteobacteria > Pseudomonas)
Genes are placed on KEGG's reference pathway by orthology. The organism may not use every step.

## Interactions and regulation (reference wiring, genes placed by orthology)
  Key: -> activation, -| inhibition, => induced expression, =| repressed expression, --- binding, -+- dissociation, ..> indirect effect, -/- lost interaction, ... state change.
  Orthophosphate is linked to phoR (relation type not given)
  phoR -> phoB (phosphorylation)
  Magnesium cation is linked to KSS90_19425 [phoQ] (relation type not given)
  KSS90_19425 [phoQ] -> KSS90_19430 [phoP] (phosphorylation)
  Polymyxin B is linked to KSS90_19425 [phoQ] (relation type not given)
  Potassium cation is linked to KSS90_24375 [envZ] (relation type not given)
  KSS90_24375 [envZ] -> ompR (phosphorylation)
  KSS90_19450 [rstB] -> KSS90_19455 [rstA] (phosphorylation)
  creC -> creB (phosphorylation)
  KSS90_07495 [cpxR] => KSS90_19930 [degP]
  KSS90_13225 [sdiA] -> uvrY
  csrA => KSS90_19360 [barA]
  KSS90_19360 [barA] -> uvrY (phosphorylation)
  Copper is linked to KSS90_17570 [cusS]/KSS90_19895 [cusS]/KSS90_21530 [cusS] (relation type not given)
  KSS90_17570 [cusS]/KSS90_19895 [cusS]/KSS90_21530 [cusS] -> KSS90_17565 [cusR]/KSS90_19890 [cusR]/KSS90_21525 [cusR] (phosphorylation)
  KSS90_14735 [evgS]/KSS90_17855 [evgS] -> KSS90_17850 [evgA]/KSS90_20095 [evgA] (phosphorylation)
  L-Noradrenaline/L-Adrenaline -> KSS90_08655 [qseC]
  KSS90_08655 [qseC] -> KSS90_08650 [qseB] (phosphorylation)
  KSS90_08650 [qseB] => KSS90_08025 [fliC]; KSS90_18320 [fliA]; motA/KSS90_18295 [motA]
  Potassium cation -> KSS90_17435 [kdpD]
  KSS90_17435 [kdpD] -> KSS90_17430 [kdpE] (phosphorylation)
  KSS90_17430 [kdpE] => kdpA; kdpB; kdpC; kdpF
  KSS90_20455 [tctE] -> KSS90_20460 [tctD] (phosphorylation)
  KSS90_20460 [tctD] => KSS90_20480 [tctA]; KSS90_20475 [tctB]; KSS90_20470 [tctC]
  KSS90_03685 [pprA] -> KSS90_03670 [pprB] (phosphorylation)
  KSS90_03670 [pprB] => KSS90_16980 [cupE] group (KSS90_16980 [cupE], KSS90_16995 [cupE], KSS90_17005 [cupE], KSS90_17000 [cupE], KSS90_17010 [cupE], KSS90_16990 [fimC], KSS90_16985 [fimD]); KSS90_03625 [flp]; cpaB group (cpaB, KSS90_03635 [cpaC], KSS90_03640 [cpaE], KSS90_03645 [cpaF], KSS90_03650 [tadB], KSS90_03655 [tadC], KSS90_03660 [tadD], KSS90_03690 [tadG])
  Nitrogen is linked to glnL (relation type not given)
  glnL -> ntrC (phosphorylation)
  ntrC => glnA group (glnA, KSS90_13820 [glnA], KSS90_01130 [glnA], KSS90_01135 [glnA], KSS90_07255 [glnA], KSS90_07915 [glnA], KSS90_10170 [glnA], KSS90_24960 [glnA])
  Succinate/(S)-Malate/L-Aspartate is linked to KSS90_20605 [dctB]/KSS90_24265 [dctB] (relation type not given)
  KSS90_20605 [dctB]/KSS90_24265 [dctB] -> KSS90_20610 [dctD]/KSS90_24270 [dctD] (phosphorylation)
  KSS90_20610 [dctD]/KSS90_24270 [dctD] => KSS90_09105 [dctA]/KSS90_19420 [dctA]
  KSS90_00425 [kinB] -> algB (phosphorylation)
  algB => KSS90_04835 [algD]/KSS90_09905 [algD]
  KSS90_05290 [rpoN] => KSS90_21895 [pilA]
  L-Noradrenaline/L-Adrenaline is linked to KSS90_08655 [qseC] (relation type not given)
  the complex of KSS90_23300 [pilJ] + KSS90_23295 [chpA] + KSS90_23305 [pilI] -> pilG; pilH (phosphorylation)
  the complex of KSS90_18305 [cheA] + KSS90_17805 [aer] group (KSS90_17805 [aer], KSS90_07385 [aer], KSS90_09115 [aer], KSS90_21510 [aer], KSS90_12905 [mcp], KSS90_14005 [mcp], KSS90_14625 [mcp], KSS90_14740 [mcp], KSS90_15055 [mcp], KSS90_15060 [mcp], KSS90_17180 [mcp], KSS90_17765 [mcp], KSS90_00550 [mcp], KSS90_01725 [mcp], KSS90_01740 [mcp], KSS90_03590 [mcp], KSS90_03735 [mcp], KSS90_04550 [mcp], KSS90_06525 [mcp], KSS90_08850 [mcp], KSS90_09020 [mcp], KSS90_09055 [mcp], KSS90_19015 [mcp], KSS90_20785 [mcp], KSS90_21600 [mcp], KSS90_21635 [mcp], KSS90_23460 [mcp], KSS90_23465 [mcp], KSS90_23565 [mcp]) + KSS90_18275 [cheW]/KSS90_18280 [cheW] -> KSS90_18315 [cheY]; KSS90_15010 [cheB]/KSS90_18300 [cheB]/KSS90_12585 [cheBR]; KSS90_17705 [cheV]/KSS90_07945 [cheV]/KSS90_21495 [cheV] (phosphorylation)
  KSS90_15010 [cheB]/KSS90_18300 [cheB]/KSS90_12585 [cheBR] -| KSS90_17805 [aer] group (demethylation)
  cheR group (cheR, KSS90_15015 [cheR], KSS90_24325 [cheR], KSS90_12585 [cheBR]) -> KSS90_17805 [aer] group (methylation)
  the complex of KSS90_20350 [wspA] + KSS90_20345 [wspB]/KSS90_20335 [wspD] + KSS90_20330 [wspE] -> KSS90_20320 [wspR]; KSS90_20325 [wspF] (phosphorylation)
  KSS90_20325 [wspF] -| KSS90_20350 [wspA] (demethylation)
  KSS90_20320 [wspR] is linked to 3',5'-Cyclic diGMP (relation type not given)
  Fe-enterobactin is linked to KSS90_02915 [pfeS]/KSS90_19350 [pfeS] (relation type not given)
  KSS90_02915 [pfeS]/KSS90_19350 [pfeS] -> KSS90_02920 [pfeR]/KSS90_19355 [pfeR] (phosphorylation)
  KSS90_02920 [pfeR]/KSS90_19355 [pfeR] => KSS90_02910 [fepA]
  KSS90_20340 [wspC] -> KSS90_20350 [wspA] (methylation)
  KSS90_00755 [algR] => KSS90_04835 [algD]/KSS90_09905 [algD]
  fleQ => KSS90_08055 [flrB]
  KSS90_08055 [flrB] -> KSS90_08060 [flrC] (phosphorylation)
  KSS90_05290 [rpoN] => KSS90_08055 [flrB]
  KSS90_05290 [rpoN] => KSS90_20210 [aauS]
  KSS90_20210 [aauS] -> KSS90_20215 [aauR] (phosphorylation)
  KSS90_20215 [aauR] => KSS90_16255 [aspQ]; KSS90_20205 [gltL]; KSS90_20200 [gltK]; KSS90_20195 [gltJ]; KSS90_20190 [gltI]
  L-Glutamate is linked to KSS90_20210 [aauS] (relation type not given)
  KSS90_05135 [regB] -> KSS90_05140 [regA] (phosphorylation)
  KSS90_05140 [regA] => petA; KSS90_21235 [CYTB]; KSS90_21230 [CYC1]; ccoN; ccoO; KSS90_08570 [ccoQ]/KSS90_08590 [ccoQ]; ccoP; KSS90_03945 [cydA]; cydB
  KSS90_18715 [sagS] -> KSS90_08105 [hptB] (phosphorylation)
  KSS90_08105 [hptB] -> KSS90_08100 [hsbR] (phosphorylation)
  KSS90_08100 [hsbR] -| KSS90_08095 [hsbA] (phosphorylation)
  KSS90_08095 [hsbA] -| flgM
  flgM -| KSS90_18320 [fliA]
  KSS90_08865 [two-component system, sensor histidine kinase] -> KSS90_08105 [hptB] (phosphorylation)

## Genes
  phoR (KSS90_25065): phosphate regulon sensor histidine kinase PhoR [K07636; EC 2.7.13.3]
  phoB (KSS90_25060): phosphate regulon transcriptional regulator PhoB [K07657]
  KSS90_16165: phosphate ABC transporter substrate-binding/OmpA family protein [K02040]
  KSS90_25105: phosphate ABC transporter substrate-binding protein PstS [K02040]
  KSS90_19425: ATP-binding protein [K07637; EC 2.7.13.3]
  KSS90_19430: response regulator [K07660]
  KSS90_24375: HAMP domain-containing protein [K07638; EC 2.7.13.3]
  ompR (KSS90_24380): two-component system response regulator OmpR [K07659]
  KSS90_07495: response regulator transcription factor [K07662]
  KSS90_19450: HAMP domain-containing protein [K07639; EC 2.7.13.3]
  KSS90_19455: response regulator transcription factor [K07661]
  KSS90_19930: DegQ family serine endoprotease [K04771; EC 3.4.21.107]
  creC (KSS90_01820): two-component system sensor histidine kinase CreC [K07641; EC 2.7.13.3]
  creB (KSS90_01815): two-component system response regulator CreB [K07663]
  KSS90_13670: MdtA/MuxA family multidrug efflux RND transporter periplasmic adaptor subunit [K07799]
  KSS90_13665: MdtB/MuxB family multidrug efflux RND transporter permease subunit [K07788]
  KSS90_13660: multidrug efflux RND transporter permease subunit [K07789]
  KSS90_17570: heavy metal sensor histidine kinase [K07644; EC 2.7.13.3]
  KSS90_19895: heavy metal sensor histidine kinase [K07644; EC 2.7.13.3]
  KSS90_21530: heavy metal sensor histidine kinase [K07644; EC 2.7.13.3]
  KSS90_17565: heavy metal response regulator transcription factor [K07665]
  KSS90_19890: heavy metal response regulator transcription factor [K07665]
  KSS90_21525: heavy metal response regulator transcription factor [K07665]
  KSS90_08655: sensor histidine kinase N-terminal domain-containing protein [K07645; EC 2.7.13.3]
  KSS90_08650: response regulator transcription factor [K07666]
  KSS90_08025: flagellin [K02406]
  KSS90_18320: RNA polymerase sigma factor FliA [K02405]
  KSS90_18295: flagellar motor protein [K02556]
  motA (KSS90_22890): flagellar motor stator protein MotA [K02556]
  KSS90_17435: sensor histidine kinase KdpD [K07646; EC 2.7.13.3]
  KSS90_17430: response regulator [K07667]
  kdpA (KSS90_17450): potassium-transporting ATPase subunit KdpA [K01546]
  kdpB (KSS90_17445): potassium-transporting ATPase subunit KdpB [K01547; EC 7.2.2.6]
  kdpC (KSS90_17440): potassium-transporting ATPase subunit KdpC [K01548]
  kdpF (KSS90_17455): K(+)-transporting ATPase subunit F [K01545]
  KSS90_20455: sensor histidine kinase N-terminal domain-containing protein [K07649; EC 2.7.13.3]
  KSS90_20460: response regulator [K07774]
  KSS90_20480: tripartite tricarboxylate transporter permease [K07793]
  KSS90_20475: tripartite tricarboxylate transporter TctB family protein [K07794]
  KSS90_20470: tripartite tricarboxylate transporter substrate binding protein [K07795]
  KSS90_00305: COX15/CtaA family protein [K02259; EC 1.17.99.9]
  dnaA (KSS90_00005): chromosomal replication initiator protein DnaA [K02313]
  KSS90_07830: AMP-binding protein [K03367; EC 6.1.1.13]
  mprF (KSS90_06370): bifunctional lysylphosphatidylglycerol flippase/synthetase MprF [K14205; EC 2.3.2.3]
  KSS90_06405: OprD family porin [K18093; EC 3.4.21.-]
  KSS90_02915: sensor histidine kinase [K19609; EC 2.7.13.3]
  KSS90_19350: sensor histidine kinase [K19609; EC 2.7.13.3]
  KSS90_02920: response regulator transcription factor [K19610]
  KSS90_19355: response regulator transcription factor [K19610]
  KSS90_02910: TonB-dependent siderophore receptor [K19611]
  KSS90_00755: LytTR family DNA-binding domain-containing protein [K08083]
  KSS90_04835: UDP-glucose/GDP-mannose dehydrogenase family protein [K00066; EC 1.1.1.132]
  KSS90_09905: UDP-glucose/GDP-mannose dehydrogenase family protein [K00066; EC 1.1.1.132]
  KSS90_19360: response regulator [K07678; EC 2.7.13.3]
  uvrY (KSS90_09915): UvrY/SirA/GacA family response regulator transcription factor [K07689]
  KSS90_13225: LuxR family transcriptional regulator [K07782]
  csrA (KSS90_16395): carbon storage regulator CsrA [K03563]
  csrA (KSS90_07660): carbon storage regulator CsrA [K03563]
  KSS90_14735: transporter substrate-binding domain-containing protein [K07679; EC 2.7.13.3]
  KSS90_17855: transporter substrate-binding domain-containing protein [K07679; EC 2.7.13.3]
  KSS90_17850: response regulator transcription factor [K07690]
  KSS90_20095: response regulator transcription factor [K07690]
  KSS90_10440: beta-lactamase [K01467; EC 3.5.2.6]
  KSS90_12795: fatty acid desaturase [K10255; EC 1.14.19.23, 1.14.19.45]
  KSS90_03685: PAS domain-containing protein [K27076; EC 2.7.13.3]
  KSS90_03670: response regulator transcription factor [K27077]
  KSS90_16980: spore coat U domain-containing protein [K27078]
  KSS90_16995: spore coat U domain-containing protein [K27078]
  KSS90_17005: spore coat U domain-containing protein [K27078]
  KSS90_17000: spore coat U domain-containing protein [K27078]
  KSS90_17010: spore coat U domain-containing protein [K27078]
  KSS90_16990: molecular chaperone [K07346]
  KSS90_16985: fimbria/pilus outer membrane usher protein [K07347]
  KSS90_03625: Flp family type IVb pilin [K02651]
  cpaB (KSS90_03630): Flp pilus assembly protein CpaB [K02279]
  KSS90_03635: type II and III secretion system protein family protein [K02280]
  KSS90_03640: pilus assembly protein [K02282]
  KSS90_03645: CpaF family protein [K02283; EC 7.4.2.8]
  KSS90_03650: type II secretion system F family protein [K12510]
  KSS90_03655: type II secretion system F family protein [K12511]
  KSS90_03660: hypothetical protein [K27079]
  KSS90_03690: hypothetical protein [K27080]
  KSS90_06020: [protein-PII] uridylyltransferase [K00990; EC 2.7.7.59]
  glnL (KSS90_23610): nitrogen regulation protein NR(II) [K07708; EC 2.7.13.3]
  ntrC (KSS90_23615): nitrogen regulation protein NR(I) [K07712]
  KSS90_13820: glutamine synthetase family protein [K01915; EC 6.3.1.2]
  KSS90_01130: glutamine synthetase family protein [K01915; EC 6.3.1.2]
  KSS90_01135: glutamine synthetase family protein [K01915; EC 6.3.1.2]
  KSS90_07255: glutamine synthetase family protein [K01915; EC 6.3.1.2]
  KSS90_07915: glutamine synthetase family protein [K01915; EC 6.3.1.2]
  KSS90_10170: glutamine synthetase family protein [K01915; EC 6.3.1.2]
  glnA (KSS90_23600): type I glutamate--ammonia ligase [K01915; EC 6.3.1.2]
  KSS90_24960: glutamine synthetase family protein [K01915; EC 6.3.1.2]
  KSS90_22210: sigma-54 dependent transcriptional regulator [K07713]
  KSS90_11640: TIGR00366 family protein [K02106]
  KSS90_14810: acetyl-CoA acetyltransferase [K00626; EC 2.3.1.9]
  KSS90_17200: acetyl-CoA C-acyltransferase [K00626; EC 2.3.1.9]
  KSS90_03725: acetyl-CoA C-acetyltransferase [K00626; EC 2.3.1.9]
  KSS90_11215: acetyl-CoA C-acyltransferase family protein [K00626; EC 2.3.1.9]
  KSS90_21800: acetyl-CoA C-acetyltransferase [K00626; EC 2.3.1.9]
  KSS90_20605: sensor histidine kinase [K10125; EC 2.7.13.3]
  KSS90_24265: GHKL domain-containing protein [K10125; EC 2.7.13.3]
  KSS90_20610: sigma-54 dependent transcriptional regulator [K10126]
  KSS90_24270: sigma-54 dependent transcriptional regulator [K10126]
  KSS90_09105: C4-dicarboxylate transporter DctA [K11103]
  KSS90_19420: dicarboxylate/amino acid:cation symporter [K11103]
  KSS90_05290: RNA polymerase factor sigma-54 [K03092]
  KSS90_21895: pilin [K02650]
  KSS90_00425: PAS domain-containing protein [K11383; EC 2.7.13.3]
  algB (KSS90_00430): sigma-54-dependent response regulator transcription factor AlgB [K11384]
  KSS90_15015: protein-glutamate O-methyltransferase CheR [K00575; EC 2.1.1.80]
  cheR (KSS90_07950): protein-glutamate O-methyltransferase CheR [K00575; EC 2.1.1.80]
  KSS90_24325: protein-glutamate O-methyltransferase [K00575; EC 2.1.1.80]
  KSS90_12585: PAS domain-containing protein [K13924; EC 2.1.1.80, 3.1.1.61]
  KSS90_12905: methyl-accepting chemotaxis protein [K03406]
  KSS90_14005: methyl-accepting chemotaxis protein [K03406]
  KSS90_14625: methyl-accepting chemotaxis protein [K03406]
  KSS90_14740: PAS domain-containing methyl-accepting chemotaxis protein [K03406]
  KSS90_15055: methyl-accepting chemotaxis protein [K03406]
  KSS90_15060: methyl-accepting chemotaxis protein [K03406]
  KSS90_17180: methyl-accepting chemotaxis protein [K03406]
  KSS90_17765: methyl-accepting chemotaxis protein [K03406]
  KSS90_00550: methyl-accepting chemotaxis protein [K03406]
  KSS90_01725: methyl-accepting chemotaxis protein [K03406]
  KSS90_01740: methyl-accepting chemotaxis protein [K03406]
  KSS90_03590: methyl-accepting chemotaxis protein [K03406]
  KSS90_03735: methyl-accepting chemotaxis protein [K03406]
  KSS90_04550: methyl-accepting chemotaxis protein [K03406]
  KSS90_06525: methyl-accepting chemotaxis protein [K03406]
  KSS90_08850: methyl-accepting chemotaxis protein [K03406]
  KSS90_09020: methyl-accepting chemotaxis protein [K03406]
  KSS90_09055: methyl-accepting chemotaxis protein [K03406]
  KSS90_19015: methyl-accepting chemotaxis protein [K03406]
  KSS90_20785: methyl-accepting chemotaxis protein [K03406]
  KSS90_21600: methyl-accepting chemotaxis protein [K03406]
  KSS90_21635: PAS domain-containing methyl-accepting chemotaxis protein [K03406]
  KSS90_23460: methyl-accepting chemotaxis protein [K03406]
  KSS90_23465: methyl-accepting chemotaxis protein [K03406]
  KSS90_23565: methyl-accepting chemotaxis protein [K03406]
  KSS90_17805: methyl-accepting chemotaxis protein [K03776]
  KSS90_07385: methyl-accepting chemotaxis protein [K03776]
  KSS90_09115: methyl-accepting chemotaxis protein [K03776]
  KSS90_21510: methyl-accepting chemotaxis protein [K03776]
  KSS90_18275: chemotaxis protein CheW [K03408]
  KSS90_18280: chemotaxis protein CheW [K03408]
  KSS90_18305: chemotaxis protein CheA [K03407; EC 2.7.13.3]
  KSS90_18315: chemotaxis response regulator CheY [K03413]
  KSS90_15010: chemotaxis protein CheB [K03412; EC 3.1.1.61, 3.5.1.44]
  KSS90_18300: chemotaxis response regulator protein-glutamate methylesterase [K03412; EC 3.1.1.61, 3.5.1.44]
  KSS90_17705: chemotaxis protein CheV [K03415]
  KSS90_07945: chemotaxis protein CheV [K03415]
  KSS90_21495: chemotaxis protein [K03415]
  KSS90_23300: methyl-accepting chemotaxis protein [K02660]
  KSS90_23305: chemotaxis protein CheW [K02659]
  KSS90_23295: Hpt domain-containing protein [K06596]
  pilG (KSS90_23315): twitching motility response regulator PilG [K02657]
  pilH (KSS90_23310): twitching motility response regulator PilH [K02658]
  KSS90_23290: chemotaxis protein CheW [K06598]
  KSS90_20340: chemotaxis protein CheR [K13486]
  KSS90_20350: methyl-accepting chemotaxis protein [K13487]
  KSS90_20345: chemotaxis protein CheW [K13488]
  KSS90_20335: chemotaxis protein CheW [K13489]
  KSS90_20330: hybrid sensor histidine kinase/response regulator [K13490]
  KSS90_20325: chemotaxis response regulator protein-glutamate methylesterase [K13491; EC 3.1.1.61]
  KSS90_20320: PleD family two-component system response regulator [K11444; EC 2.7.7.65]
  KSS90_17015: GAF domain-containing protein [K11354; EC 2.7.13.3]
  fleQ (KSS90_08050): transcriptional regulator FleQ [K10941]
  KSS90_08055: PAS domain-containing protein [K10942; EC 2.7.13.3]
  KSS90_08060: sigma-54 dependent transcriptional regulator [K10943]
  KSS90_20210: sensor histidine kinase [K17060; EC 2.7.13.3]
  KSS90_20215: sigma-54 dependent transcriptional regulator [K17061]
  KSS90_20205: amino acid ABC transporter ATP-binding protein [K10004; EC 7.4.2.1]
  KSS90_20200: ABC transporter permease subunit [K10002]
  KSS90_20195: amino acid ABC transporter permease [K10003]
  KSS90_20190: glutamate/aspartate ABC transporter substrate-binding protein [K10001]
  KSS90_16255: asparaginase [K05597; EC 3.5.1.38]
  crp (KSS90_02285): cAMP-activated global transcriptional regulator CRP [K10914]
  KSS90_20715: Crp/Fnr family transcriptional regulator [K10914]
  glsB (KSS90_16705): glutaminase B [K01425; EC 3.5.1.2]
  KSS90_05135: sensor histidine kinase [K15011; EC 2.7.13.3]
  KSS90_05140: response regulator transcription factor [K15012]
  petA (KSS90_21240): ubiquinol-cytochrome c reductase iron-sulfur subunit [K00411; EC 7.1.1.8]
  KSS90_21235: cytochrome bc complex cytochrome b subunit [K00412]
  KSS90_21230: cytochrome c1 [K00413]
  ccoN (KSS90_08580): cytochrome-c oxidase, cbb3-type subunit I [K00404; EC 7.1.1.9]
  ccoN (KSS90_08600): cytochrome-c oxidase, cbb3-type subunit I [K00404; EC 7.1.1.9]
  ccoO (KSS90_08575): cytochrome-c oxidase, cbb3-type subunit II [K00405]
  ccoO (KSS90_08595): cytochrome-c oxidase, cbb3-type subunit II [K00405]
  KSS90_08570: CcoQ/FixQ family Cbb3-type cytochrome c oxidase assembly chaperone [K00407]
  KSS90_08590: cbb3-type cytochrome c oxidase subunit 3 [K00407]
  ccoP (KSS90_08565): cytochrome-c oxidase, cbb3-type subunit III [K00406]
  ccoP (KSS90_08585): cytochrome-c oxidase, cbb3-type subunit III [K00406]
  KSS90_03945: cytochrome ubiquinol oxidase subunit I [K00425; EC 7.1.1.7]
  cydB (KSS90_03950): cytochrome d ubiquinol oxidase subunit II [K00426; EC 7.1.1.7]
  KSS90_08245: TolC family outer membrane protein [K12340]
  KSS90_22985: TolC family outer membrane protein [K12340]
  KSS90_18580: low molecular weight phosphotyrosine protein phosphatase [K25307; EC 3.1.3.48]
  wecB (KSS90_16035): UDP-N-acetylglucosamine 2-epimerase (non-hydrolyzing) [K01791; EC 5.1.3.14]
  wecB (KSS90_19070): UDP-N-acetylglucosamine 2-epimerase (non-hydrolyzing) [K01791; EC 5.1.3.14]
  KSS90_19110: hypothetical protein [K16712]
  KSS90_01915: RNA polymerase sigma factor [K23514]
  KSS90_04645: sigma-70 family RNA polymerase sigma factor [K23514]
  KSS90_00640: sigma-70 family RNA polymerase sigma factor [K23514]
  KSS90_15695: sigma-70 family RNA polymerase sigma factor [K23514]
  KSS90_14050: sigma-70 family RNA polymerase sigma factor [K23514]
  KSS90_04240: sigma-70 family RNA polymerase sigma factor [K23514]
  KSS90_16690: sigma-70 family RNA polymerase sigma factor [K23514]
  KSS90_14820: sigma-70 family RNA polymerase sigma factor [K23514]
  KSS90_14045: FecR domain-containing protein [K07165]
  KSS90_14825: FecR domain-containing protein [K07165]
  KSS90_15690: FecR domain-containing protein [K07165]
  KSS90_16620: FecR domain-containing protein [K07165]
  KSS90_16695: FecR domain-containing protein [K07165]
  KSS90_00635: FecR family protein [K07165]
  KSS90_01910: FecR family protein [K07165]
  KSS90_03990: FecR domain-containing protein [K07165]
  KSS90_04235: FecR domain-containing protein [K07165]
  KSS90_04640: FecR family protein [K07165]
  KSS90_04670: FecR family protein [K07165]
  KSS90_05035: FecR family protein [K07165]
  KSS90_09960: FecR domain-containing protein [K07165]
  KSS90_20550: FecR domain-containing protein [K07165]
  KSS90_20575: FecR domain-containing protein [K07165]
  KSS90_24050: FecR family protein [K07165]
  KSS90_02925: FecR family protein [K07165]
  KSS90_18715: response regulator [K20973; EC 2.7.13.3]
  KSS90_08865: response regulator [K20974; EC 2.7.13.3]
  KSS90_08105: Hpt domain-containing protein [K20976]
  KSS90_08100: fused response regulator/phosphatase [K20977]
  KSS90_08095: STAS domain-containing protein [K20978]
  flgM (KSS90_07935): flagellar biosynthesis anti-sigma factor FlgM [K02398]

## Compounds on the reference map, across all species
Oxygen; Orthophosphate; L-Glutamate; D-Glucose; Manganese; Oxaloacetate; Zinc cation; Succinate; L-Aspartate; L-Glutamine; Copper; Nitrite; D-Glucose 6-phosphate; Fumarate; (S)-Malate; Citrate; Acetoacetate; CO; Potassium cation; Nitrate; Hydrogen; Nickel; Magnesium cation; Ubiquinone; Nitric oxide; L-Noradrenaline; Nitrogen; L-Adrenaline; Menaquinone; L-Fucose; Trimethylamine N-oxide; Bacitracin; Tetrathionate; (3R)-3-Hydroxydodecanoyl-[acyl-carrier protein]; 2-Demethylmenaquinone; Fe-enterobactin; Vancomycin; Lead; Polymyxin B; N-(3-(S)-Hydroxybutyryl)homoserine lactone; 3-Hydroxy-palmitic acid methyl ester; Ramoplanin A2; Colistin sulfate; Fe3+; AI-2; 3',5'-Cyclic diGMP; CAI-1; 12-Methyltetradecanoic acid; cis-11-Methyl-2-dodecenoic acid; AIP-1; CSP; AIP-2; AIP-3; AIP-4; AgrD1 peptide

Name of this pathway: Two-component system - Pseudomonas maumuensis
KEGG pathway pmam02020
Class: Environmental Information Processing > Signal transduction

Two-component signal transduction systems enable bacteria to sense, respond, and adapt to changes in their environment or in their intracellular state. Each two-component system consists of a sensor protein-histidine kinase (HK) and a response regulator (RR). In the prototypical two-component pathway, the sensor HK phosphorylates its own conserved His residue in response to a signal(s) in the environment. Subsequently, the phosphoryl group of HK is transferred onto a specific Asp residue on the RR. The activated RR can then effect changes in cellular physiology, often by regulating gene expression. Two-component pathways thus often enable cells to sense and respond to stimuli by inducing changes in transcription.

## Related pathways
  Oxidative phosphorylation; Peptidoglycan biosynthesis; Nitrogen metabolism; Bacterial chemotaxis; Flagellar assembly; Bacterial secretion system
